Organism: Chlamydomonas reinhardtii
Source: MapMan bin assignment (PLAZA 5.0)

Subgroup 1 (4):
CHLRE_04g227350v5, CHLRE_06g309050v5, CHLRE_11g475900v5, CHLRE_14g632950v5

Decapping complex (2):
CHLRE_07g339250v5, CHLRE_07g344850v5

XRN4-exoribonuclease cofactor (1):
- CHLRE_10g441200v5 (uncharacterized protein)

Factor (1):
CHLRE_06g278203v5

Helicase (1):
CHLRE_04g223850v5

MapMan bin: RNA processing > RNA surveillance > mRNA deadenylation-dependent decay
Identifier: 16.4.2
Parent bin: RNA processing > RNA surveillance
Child terms with annotated genes: RNA processing > RNA surveillance > mRNA deadenylation-dependent decay > mRNA deadenylation (4); RNA processing > RNA surveillance > mRNA deadenylation-dependent decay > mRNA decapping complex (2); RNA processing > RNA surveillance > mRNA deadenylation-dependent decay > XRN4-exoribonuclease cofactor (LARP1) (1); RNA processing > RNA surveillance > mRNA deadenylation-dependent decay > mRNA decay factor (PAT1) (1); RNA processing > RNA surveillance > mRNA deadenylation-dependent decay > mRNA helicase (DHH1/DDX6) (1)
